A KEGG organism pathway
Organism: Pelagibacterium halotolerans (Prokaryotes > Bacteria > Alphaproteobacteria > Pelagibacterium)
Derived from the reference map by orthology, which does not show that the pathway is active here.

## Reactions
1-Acyl-sn-glycerol 3-phosphate => Phosphatidate. Phosphatidate + CoA <=> 1-Acyl-sn-glycerol 3-phosphate + Acyl-CoA (R02241, EC 2.3.1.51). Catalysed by 1-acyl-sn-glycerol-3-phosphate acyltransferase: KKY_2978.
UDP-glucose => UDP-6-sulfoquinovose. UDP-glucose + Sulfite <=> UDP-6-sulfoquinovose + H2O (R05775, EC 3.13.1.1). Catalysed by UDP-sulfoquinovose synthase: KKY_937.
Glycerol => sn-Glycerol 3-phosphate. ATP + Glycerol <=> ADP + sn-Glycerol 3-phosphate (R00847, EC 2.7.1.30). Catalysed by glycerol kinase: KKY_412.
Acyl phosphate + sn-Glycerol 3-phosphate => 1-Acyl-sn-glycerol 3-phosphate. Acyl phosphate + sn-Glycerol 3-phosphate <=> 1-Acyl-sn-glycerol 3-phosphate + Orthophosphate (R12241, EC 2.3.1.275). Catalysed by acyl phosphate:glycerol-3-phosphate acyltransferase: KKY_1604.
Digalactosyl-diacylglycerol => 1,2-Diacyl-3-beta-D-galactosyl-sn-glycerol. Digalactosyl-diacylglycerol + H2O <=> 1,2-Diacyl-3-beta-D-galactosyl-sn-glycerol + D-Galactose (R04470, EC 3.2.1.22). Catalysed by alpha-galactosidase: KKY_987.
1,2-Diacyl-sn-glycerol => 1,2-Diacyl-3-alpha-D-glucosyl-sn-glycerol. UDP-glucose + 1,2-Diacyl-sn-glycerol <=> UDP + 1,2-Diacyl-3-alpha-D-glucosyl-sn-glycerol (R10850, EC 2.4.1.337). Catalysed by 1,2-diacylglycerol 3-alpha-glucosyltransferase/glucuronosyltransferase: KKY_1903.
D-Glyceraldehyde <=> D-Glycerate. D-Glyceraldehyde + NAD+ + H2O <=> D-Glycerate + NADH + H+ (R01752, EC 1.2.1.3). Catalysed by aldehyde dehydrogenase (NAD+): KKY_26.
D-Glycerate => 2-Phospho-D-glycerate. D-Glycerate + ATP <=> 2-Phospho-D-glycerate + ADP (R08572, EC 2.7.1.165). Catalysed by glycerate 2-kinase: KKY_2319.
Acyl-[acyl-carrier protein] => Acyl phosphate. Acyl-[acyl-carrier protein] + Orthophosphate <=> Acyl phosphate + Acyl-carrier protein (R12240, EC 2.3.1.274). Catalysed by phosphate acyltransferase: KKY_1133.

Name of this pathway: Glycerolipid metabolism - Pelagibacterium halotolerans
KEGG pathway phl00561
Class: Metabolism > Lipid metabolism
